L-phenylalanine biosynthesis in Pseudomonas oryzae

Class: Amino-acid biosynthesis. Proteins placed by automatic annotation (unreviewed entries).

Sub-pathway: phenylpyruvate from prephenate
Step 1 of 1: prephenate dehydratase (EC 4.2.1.51); chorismate mutase (EC 5.4.99.5). Genes: SAMN05216221_2659 (A0A1H1V5Y8)
  prephenate + H(+) = 3-phenylpyruvate + CO2 + H2O [RHEA:21648]
  chorismate = prephenate [RHEA:13897]
